# Protein export - Levilactobacillus brevis ATCC 367
KEGG pathway lbr03060
Organism: Levilactobacillus brevis ATCC 367 (Prokaryotes > Bacteria > Bacilli > Levilactobacillus)
Projected from a reference pathway through KEGG orthologs, so not all of it need apply to this organism.
Class: Genetic Information Processing > Folding, sorting and degradation

The protein export is the active transport of proteins from the cytoplasm to the exterior of the cell, or to the periplasmic compartment in Gram-negative bacteria. The sec dependent pathway is the general protein export system that transports newly synthesized proteins into or across the cell membrane. The translocation channel is formed from a conserved trimeric membrane protein complex, called the Sec61/SecY complex. The twin-arginine translocation (Tat) pathway is another protein transport system that transports folded proteins in bacteria, archaea, and chloroplasts. Many Tat systems comprise three functionally different membrane proteins, TatA, TatB, and TatC, but TatA and TatE seem to have overlapping functions, with TatA having by far the more important role.

## Genes
* LVIS_1670: protein translocase subunit secY/sec61 alpha [K03076]
* LVIS_0586: protein translocase subunit secE/sec61 gamma [K03073]
* LVIS_0667: Preprotein translocase subunit SecG [K03075]
* LVIS_1227: protein translocase subunit yajC [K03210]
* LVIS_1015: Preprotein translocase subunit YidC [K03217]
* LVIS_2312: Preprotein translocase subunit YidC [K03217]
* LVIS_0627: protein translocase subunit secA [K03070; EC 7.4.2.8]
* LVIS_0950: signal recognition particle-docking protein FtsY [K03110]
* LVIS_B11: Oxyanion-translocating ATPase [K01551; EC 7.3.2.7, 7.3.-.-]
* LVIS_0282: Signal peptidase I [K03100; EC 3.4.21.89]
* LVIS_2298: Signal peptidase I [K03100; EC 3.4.21.89]
* LVIS_0833: signal peptidase II. Aspartic peptidase. MEROPS family A08 [K03101; EC 3.4.23.36]
